Pathway: Cortisol synthesis and secretion - Delphinus delphis (saddleback dolphin)
KEGG pathway ddp04927
Organism: Delphinus delphis (saddleback dolphin) (Eukaryotes > Animals > Mammals > Artiodactyla)
Genes are placed on KEGG's reference pathway by orthology. The organism may not use every step.
Class: Organismal Systems > Endocrine system

Cortisol is the main endogenous glucocorticoid, which affects a plethora of physiological functions, e.g., lipid and glucose metabolism, metabolic homeostasis and adaptation to stress. Cortisol production is primarily regulated by corticotropin (ACTH) in zona fasciculata. The stimulatory effect of ACTH on cortisol synthesis depends on cAMP dependent signaling, but also involves membrane depolarization and increased cytosolic Ca2+. Each of cAMP and Ca2+ induces the expression of StAR, stimulating intramitochondrial cholesterol transfer, as well as the steroidogenic enzymes in the pathway from cholesterol to cortisol (e.g., CHE, CYP17A1, CYP11B1).

## Interactions and regulation (reference wiring, genes placed by orthology)
* MC2R binds MRAP.
* POMC activates MC2R.
* MC2R activates GNAS/132438430 [GNAS].
* GNAS/132438430 [GNAS] activates ADCY1 group (ADCY1, ADCY2, ADCY3, ADCY4, ADCY5, ADCY6, ADCY7, ADCY8, ADCY9).
* ADCY1 group activates 3',5'-Cyclic AMP.
* 3',5'-Cyclic AMP activates PRKACA/PRKACB.
* PRKACA/PRKACB inhibits KCNK2.
* PRKACA/PRKACB activates NR5A1, NR4A1, SP1, PBX1 and CREB1 group (CREB1, ATF2, ATF4, CREB3L3, CREB3, CREB3L1, CREB3L2, CREB3L4, CREB5, ATF6B).
* NR5A1 induces expression of 132440410 [CYP11B1], CYP17A1, STAR and NCEH1.
* KCNK2 indirectly activates CACNA1G/CACNA1H/CACNA1I.
* CREB1 group induces expression of STAR, 132440410 [CYP11B1], CYP17A1 and NCEH1.
* PBX1 induces expression of 132440410 [CYP11B1], CYP17A1, STAR and NCEH1.
* SP1 induces expression of 132440410 [CYP11B1], CYP17A1, STAR and NCEH1.
* NR4A1 induces expression of 132440410 [CYP11B1], CYP17A1, STAR and NCEH1.
* AGT activates AGTR1.
* AGTR1 activates GNAQ/GNA11.
* GNAQ/GNA11 activates PLCB2 group (PLCB2, PLCB3, PLCB1, PLCB4).
* GNAQ/GNA11 indirectly inhibits KCNK2.
* PLCB2 group activates D-myo-Inositol 1,4,5-trisphosphate.
* D-myo-Inositol 1,4,5-trisphosphate activates ITPR1/ITPR2.
* Calcium cation inhibits KCNK2.

## Genes
* 132422304: 3 beta-hydroxysteroid dehydrogenase/Delta 5-->4-isomerase [K00070; EC 1.1.1.145, 5.3.3.1]
* 132440410: cytochrome P450 11B1, mitochondrial isoform X1 [K00497; EC 1.14.15.4]
* CYP11A1 (132419800): (RefSeq) cholesterol side-chain cleavage enzyme, mitochondrial [K00498; EC 1.14.15.6]
* CYP17A1 (132439311): (RefSeq) steroid 17-alpha-hydroxylase/17,20 lyase [K00512; EC 1.14.14.19, 1.14.14.32]
* CYP21A2 (132432600): (RefSeq) steroid 21-hydroxylase isoform X1 [K00513; EC 1.14.14.16]
* AGTR1 (132425054): angiotensin II receptor type 1 [K04166]
* MC2R (132436565): melanocortin 2 receptor [K04200]
* PRKACA (132422814): (RefSeq) cAMP-dependent protein kinase catalytic subunit alpha [K04345; EC 2.7.11.11]
* PRKACB (132433502): (RefSeq) cAMP-dependent protein kinase catalytic subunit beta isoform X1 [K04345; EC 2.7.11.11]
* ATF4 (132434094): cyclic AMP-dependent transcription factor ATF-4 [K04374]
* ATF2 (132428542): cyclic AMP-dependent transcription factor ATF-2 [K04450]
* NR4A1 (132433695): nuclear receptor subfamily 4 group A member 1 [K04465]
* 132438430: guanine nucleotide-binding protein G(s) subunit alpha [K04632]
* GNAS (132438972): guanine nucleotide-binding protein G(s) subunit alpha [K04632]
* GNAQ (132427279): guanine nucleotide-binding protein G(q) subunit alpha [K04634]
* GNA11 (132422614): guanine nucleotide-binding protein subunit alpha-11 [K04635]
* SP1 (132433724): transcription factor Sp1 [K04684]
* CACNA1C (132433397): voltage-dependent calcium channel L type alpha-1C [K04850]
* CACNA1D (132432384): voltage-dependent calcium channel L type alpha-1D [K04851]
* CACNA1F (132418063): voltage-dependent calcium channel L type alpha-1F [K04853]
* CACNA1G (132414335): voltage-dependent calcium channel T type alpha-1G [K04854]
* CACNA1H (132437880): voltage-dependent calcium channel T type alpha-1H [K04855]
* CACNA1I (132433347): voltage-dependent calcium channel T type alpha-1I [K04856]
* CACNA1S (132425031): voltage-dependent calcium channel L type alpha-1S [K04857]
* KCNA4 (132429157): potassium voltage-gated channel Shaker-related subfamily A member 4 [K04877]
* KCNK2 (132413078): potassium channel subfamily K member 2 [K04913]
* KCNK3 (132435062): potassium channel subfamily K member 3 [K04914]
* ITPR1 (132432469): inositol 1,4,5-triphosphate receptor type 1 [K04958]
* ITPR2 (132433561): inositol 1,4,5-triphosphate receptor type 2 [K04959]
* POMC (132435497): proopiomelanocortin [K05228]
* PLCB2 (132420504): (RefSeq) 1-phosphatidylinositol 4,5-bisphosphate phosphodiesterase beta-2 isoform X2 [K05858; EC 3.1.4.11]
* PLCB3 (132430028): (RefSeq) 1-phosphatidylinositol 4,5-bisphosphate phosphodiesterase beta-3 isoform X1 [K05858; EC 3.1.4.11]
* PLCB1 (132437790): (RefSeq) 1-phosphatidylinositol 4,5-bisphosphate phosphodiesterase beta-1 isoform X1 [K05858; EC 3.1.4.11]
* PLCB4 (132437791): (RefSeq) 1-phosphatidylinositol 4,5-bisphosphate phosphodiesterase beta-4 [K05858; EC 3.1.4.11]
* CREB1 (132428407): cyclic AMP-responsive element-binding protein 1 [K05870]
* ADCY1 (132430871): (RefSeq) adenylate cyclase type 1 [K08041; EC 4.6.1.1]
* ADCY2 (132423685): (RefSeq) adenylate cyclase type 2 [K08042; EC 4.6.1.1]
* ADCY3 (132435075): (RefSeq) adenylate cyclase type 3 [K08043; EC 4.6.1.1]
* ADCY4 (132420380): (RefSeq) adenylate cyclase type 4 [K08044; EC 4.6.1.1]
* ADCY5 (132424748): (RefSeq) adenylate cyclase type 5 [K08045; EC 4.6.1.1]
* ADCY6 (132433638): (RefSeq) adenylate cyclase type 6 [K08046; EC 4.6.1.1]
* ADCY7 (132417260): (RefSeq) adenylate cyclase type 7 [K08047; EC 4.6.1.1]
* ADCY8 (132440384): (RefSeq) adenylate cyclase type 8 [K08048; EC 4.6.1.1]
* ADCY9 (132437968): (RefSeq) adenylate cyclase type 9 [K08049; EC 4.6.1.1]
* NR5A1 (132426516): steroidogenic factor 1 [K08560]
* CREB5 (132431099): cyclic AMP-responsive element-binding protein 5 [K09047]
* CREB3L3 (132422637): cyclic AMP-responsive element-binding protein 3 [K09048]
* CREB3 (132427258): cyclic AMP-responsive element-binding protein 3 [K09048]
* CREB3L1 (132429190): cyclic AMP-responsive element-binding protein 3 [K09048]
* CREB3L2 (132431229): cyclic AMP-responsive element-binding protein 3 [K09048]
* CREB3L4 (132437113): cyclic AMP-responsive element-binding protein 3 [K09048]
* ATF6B (132432597): cyclic AMP-dependent transcription factor ATF-6 beta [K09049]
* PBX1 (132439001): pre-B-cell leukemia transcription factor 1 [K09355]
* AGT (132440067): angiotensinogen [K09821]
* LDLR (132422779): low-density lipoprotein receptor [K12473]
* SCARB1 (132435816): scavenger receptor class B, member 1 [K13885]
* NCEH1 (132424926): neutral cholesterol ester hydrolase 1 [K14349; EC 3.1.1.-]
* 132435862: calcium release-activated calcium channel protein 1 [K16056]
* STAR (132417721): steroidogenic acute regulatory protein, mitochondrial [K16931]
* PDE8A (132420700): (RefSeq) high affinity cAMP-specific and IBMX-insensitive 3',5'-cyclic phosphodiesterase 8A isoform X1 [K18437; EC 3.1.4.53]
* PDE8B (132423481): (RefSeq) high affinity cAMP-specific and IBMX-insensitive 3',5'-cyclic phosphodiesterase 8B isoform X1 [K18437; EC 3.1.4.53]
* MRAP (132423974): melanocortin-2 receptor accessory protein [K22398]
